Organism: Callithrix jacchus

Receptors in cell-cell communication lists:
ACVR2A: listed by ConnectomeDB2025; inferred from the human pair; PMID 16049014, 21702718
ACVR2B: listed by ConnectomeDB2025; inferred from the human pair; PMID 21702718
BMPR1A: listed by ConnectomeDB2025; inferred from the human pair; PMID 16049014, 21702718
BMPR1B: listed by ConnectomeDB2025; inferred from the human pair; PMID 16049014, 21702718
BMPR2: listed by ConnectomeDB2025; inferred from the human pair; PMID 16049014, 21702718

Ligand: GDF7